One subsystem of Gut microbiome atlas model msp_0342, a genome-scale metabolic model of Flavonifractor sp. 2789STDY5834931 / Clostridiales bacterium CCNA10 (metagenomic species pangenome msp_0342): 5 reactions.
The model file names no subsystems; reactions are grouped by the subsystem or pathway that their identifiers have in BiGG, VMH, KEGG or MetaCyc, so a group may be only a fragment of its pathway.

reaction | equation | compartment | EC | gene rule | PMID
3'-Phospho-5'-adenylyl sulfate 3'(2')-phosphohydrolase | H2O + 3-phosphoadenylylsulfate -> Phosphate + H+ + APS | cytosol | 3.1.3.7 | - | -
Sulfur:oxygen oxidoreductase | H2O + O2 + S -> H+ + Sulfite | cytosol | 1.13.11.18 | - | -
hydrogen-sulfide:NADP+ oxidoreductase | 3 NADPH + 4 H+ + Sulfite -> 3 H2O + 3 NADP + H2S | cytosol | 1.8.1.2, 1.8.2.2 | - | -
Hydrogen-sulfide:ferredoxin oxidoreductase | 6 H+ + Sulfite + 6 Reducedferredoxin -> 3 H2O + H2S + 6 Oxidizedferredoxin | cytosol | 1.8.7.1 | - | -
L-Homocysteine hydrogen-sulfide-lyase (deaminating) | H2O + Homocysteine -> NH3 + 2-Oxobutyrate + H2S | cytosol | 4.4.1.2 | - | -

Subsystem: Sulfur metabolism